Organism: Petunia axillaris
Source: MapMan bin assignment (PLAZA 5.0)

Genes assigned to this bin (2):
- Peaxi162Scf00332g00111
- Peaxi162Scf00170g00065

MapMan bin: Protein translocation > chloroplast > thylakoid membrane SRP insertion system > SRP43-SRP54 transit complex > component cpSRP43
Identifier: 23.1.7.3.1
Parent bin: Protein translocation > chloroplast > thylakoid membrane SRP insertion system > SRP43-SRP54 transit complex
